Transport in Actinomadura meyerae DSM 44715
Subsystem of EMBL GEMs Actinomadura meyerae DSM 44715, a genome-scale metabolic model of Actinomadura meyerae DSM 44715. It holds 83 reactions and 79 genes.
The model file names no subsystems; reactions are grouped by the subsystem or pathway that their identifiers have in BiGG, VMH, KEGG or MetaCyc, so a group may be only a fragment of its pathway.

1. 2  hydroxymethyl phenol transport inout via proton symport (2HXMPt6)
   H+ [extracellular space] + 2 Hydroxymethyl phenol [extracellular space] <-> H+ [cytosol] + 2 Hydroxymethyl phenol [cytosol]

2. L arabinitol transport via passive diffusion (ABTt_1)
   L Arabinitol [extracellular space] <-> L Arabinitol [cytosol]

3. N-Acetyl-D-glucosamine transport via PEP:Pyr PTS (ACGApts)
   Phosphoenolpyruvate [cytosol] + N-Acetyl-D-glucosamine [extracellular space] -> N-Acetyl-D-glucosamine 6-phosphate [cytosol] + Pyruvate [cytosol]
   Genes: WP_089326476.1 and WP_089326477.1 and WP_089326483.1

4. ACYSBMNt
   Acetyl-cystine-bimane [cytosol] <-> Acetyl-cystine-bimane [extracellular space]

5. Agmatine/putrescine antiporter (periplasm) (AGMPTRCtpp)
   Putrescine [cytosol] + Agmatine [periplasm] <-> Agmatine [cytosol] + Putrescine [periplasm]

6. L-arabinose transport via ABC system (ARBabc), EC 3.6.3.17
   ATP [cytosol] + H2O [cytosol] + L-Arabinose [extracellular space] -> ADP [cytosol] + L-Arabinose [cytosol] + H+ [cytosol] + Phosphate [cytosol]
   Genes: WP_089323780.1 or (WP_089325702.1 and WP_089325703.1 and WP_089330549.1)

7. L-arabinose transport via proton symport (ARBt2r)
   L-Arabinose [extracellular space] + H+ [extracellular space] <-> L-Arabinose [cytosol] + H+ [cytosol]
   Genes: WP_089328218.1

8. Arbutin transport via PEPPyr PTS (ARBTpts)
   Phosphoenolpyruvate [cytosol] + Arbutin [extracellular space] -> Arbutin 6-phosphate [cytosol] + Pyruvate [cytosol]

9. L asparagine reversible transport via proton symport (ASNt2r)
   L-Asparagine [extracellular space] + H+ [extracellular space] <-> L-Asparagine [cytosol] + H+ [cytosol]

10. BMNt
   Bimane [cytosol] <-> Bimane [extracellular space]

11. Butanesulfonate transport via ABC system (BUTSabc)
   ATP [cytosol] + H2O [cytosol] + Butanesulfonate [extracellular space] -> ADP [cytosol] + H+ [cytosol] + Phosphate [cytosol] + Butanesulfonate [cytosol]
   Genes: WP_089325191.1 and WP_089325235.1 and WP_089329511.1

12. Choline transport via ABC system (CHLabc)
   ATP [cytosol] + H2O [cytosol] + Choline [extracellular space] -> ADP [cytosol] + Choline [cytosol] + H+ [cytosol] + Phosphate [cytosol]
   Genes: (WP_089324935.1 and WP_089328488.1) or (WP_089328174.1 and WP_089328175.1 and WP_089328176.1 and WP_089328177.1)

13. Choline sulfate transport in via ABC system (CHOLSabc_1)
   ATP [cytosol] + H2O [cytosol] + Choline sulfate [extracellular space] -> ADP [cytosol] + H+ [cytosol] + Phosphate [cytosol] + Choline sulfate [cytosol]

14. Citrate transport in via Ni complex (CITt12)
   Citrate [extracellular space] + H+ [extracellular space] + Nickel [extracellular space] -> Citrate [cytosol] + H+ [cytosol] + Nickel [cytosol]

15. Cobalt (Co+2) transport via diffusion (extracellular to cytoplasm) (COBALTt5)
   Co2+ [cytosol] <-> Co2+ [extracellular space]
   Genes: WP_089328713.1

16. L-carnitine transport via ABC system (CRNabc)
   ATP [cytosol] + H2O [cytosol] + L-Carnitine [extracellular space] -> ADP [cytosol] + L-Carnitine [cytosol] + H+ [cytosol] + Phosphate [cytosol]
   Genes: (WP_089324935.1 and WP_089328488.1) or (WP_089328174.1 and WP_089328175.1 and WP_089328176.1 and WP_089328177.1)

17. Cytosine transport in via proton symport (CSNt2)
   Cytosine [extracellular space] + H+ [extracellular space] -> Cytosine [cytosol] + H+ [cytosol]
   Genes: WP_089329403.1

18. Crotonobetaine transport in via ABC system (CTBTabc)
   ATP [cytosol] + H2O [cytosol] + Crotonobetaine [extracellular space] -> ADP [cytosol] + Crotonobetaine [cytosol] + H+ [cytosol] + Phosphate [cytosol]

19. Diacetyl transport out via proton antiport (DACTt3)
   H+ [extracellular space] + Diacetyl [cytosol] -> H+ [cytosol] + Diacetyl [extracellular space]

20. D-alanine transport via proton symport (DALAt2r)
   D-Alanine [extracellular space] + H+ [extracellular space] <-> D-Alanine [cytosol] + H+ [cytosol]
   Genes: WP_089330627.1

21. Dipeptide transport via ABC system  cgly (DIPEPabc15)
   ATP [cytosol] + H2O [cytosol] + Cys-Gly [extracellular space] -> ADP [cytosol] + Cys-Gly [cytosol] + H+ [cytosol] + Phosphate [cytosol]
   Genes: WP_089327286.1 and WP_089327322.1 and WP_089327323.1 and WP_089330293.1

22. D-serine transport via proton symport (DSERt2)
   H+ [extracellular space] + D-Serine [extracellular space] <-> H+ [cytosol] + D-Serine [cytosol]
   Genes: WP_089330627.1

23. Ethanesulfonate transport via ABC system (ETHSabc)
   ATP [cytosol] + H2O [cytosol] + Ethanesulfonate [extracellular space] -> ADP [cytosol] + H+ [cytosol] + Phosphate [cytosol] + Ethanesulfonate [cytosol]
   Genes: WP_089325191.1 and WP_089325235.1 and WP_089329511.1

24. Iron (II) transport via ABC system (FE2abc)
   ATP [cytosol] + H2O [cytosol] + Fe2+ [extracellular space] -> ADP [cytosol] + Fe2+ [cytosol] + H+ [cytosol] + Phosphate [cytosol]
   Genes: WP_089329225.1 or (WP_089329133.1 and WP_089329134.1)

25. Iron (III) transport via ABC system (FE3abc), EC 3.6.3.30
   ATP [cytosol] + H2O [cytosol] + Fe3+ [extracellular space] -> ADP [cytosol] + Fe3+ [cytosol] + H+ [cytosol] + Phosphate [cytosol]
   Genes: WP_089329133.1 and WP_089329134.1

26. Ferric iron uptake, plasma membrane (FE3t)
   Fe3+ [extracellular space] -> Fe3+ [cytosol]
   Genes: WP_089323878.1 and WP_089323879.1 and WP_089329577.1

27. Folate transport via proton simport (FOLt)
   H+ [extracellular space] + Folate [extracellular space] <-> H+ [cytosol] + Folate [cytosol]

28. Formate transport in via proton symport (FORt2)
   Formate [extracellular space] + H+ [extracellular space] -> Formate [cytosol] + H+ [cytosol]
   Genes: WP_089329496.1

29. D-fructose transport in via proton symport (periplasm) (FRUt3)
   D-Fructose [periplasm] + H+ [periplasm] -> D-Fructose [cytosol] + H+ [cytosol]
   Genes: WP_089327238.1

30. D galactose transport in via proton symport (GALt2)
   D-Galactose [extracellular space] + H+ [extracellular space] -> D-Galactose [cytosol] + H+ [cytosol]
   Genes: WP_089328218.1 or WP_089329109.1

31. D-galacturonate transport via proton symport, reversible (GALURt2r)
   D-Galacturonate [extracellular space] + H+ [extracellular space] <-> D-Galacturonate [cytosol] + H+ [cytosol]
   Genes: WP_089326679.1

32. D-glucose transport via ABC system (GLCabc), EC 3.6.3.17
   ATP [cytosol] + H2O [cytosol] + D-Glucose [extracellular space] -> ADP [cytosol] + D-Glucose [cytosol] + H+ [cytosol] + Phosphate [cytosol]
   Genes: WP_089325707.1 and WP_089325708.1 and WP_089329306.1

33. D-glucose transport via PEP:Pyr PTS (GLCpts)
   Phosphoenolpyruvate [cytosol] + D-Glucose [extracellular space] -> D-Glucose 6-phosphate [cytosol] + Pyruvate [cytosol]
   Genes: WP_089326479.1 and WP_089326480.1

34. D-glucuronate transport via proton symport, reversible (GLCURt2r)
   D-Glucuronate [extracellular space] + H+ [extracellular space] <-> D-Glucuronate [cytosol] + H+ [cytosol]
   Genes: WP_089326679.1

35. L-glutamine transport via ABC system (GLNabc), EC 3.6.3.21
   ATP [cytosol] + H2O [cytosol] + L-Glutamine [extracellular space] -> ADP [cytosol] + L-Glutamine [cytosol] + H+ [cytosol] + Phosphate [cytosol]
   Genes: (WP_089323970.1 and WP_089328096.1 and WP_089329144.1) or (WP_089323791.1 and WP_089323969.1 and WP_089324253.1 and WP_089328315.1)

36. L-glutamate transport via ABC system (GLUabc), EC 3.6.3.21
   ATP [cytosol] + H2O [cytosol] + L-Glutamate [extracellular space] -> ADP [cytosol] + L-Glutamate [cytosol] + H+ [cytosol] + Phosphate [cytosol]
   Genes: WP_089323969.1 and WP_089323970.1

37. Glucan transport via ATP transporter (GLUCAN2abc)
   ATP [cytosol] + H2O [cytosol] + Beta-1,3/1,4-glucan (Barley, n=6, Glc beta1->3,4 Glc) [extracellular space] -> ADP [cytosol] + H+ [cytosol] + Phosphate [cytosol] + Beta-1,3/1,4-glucan (Barley, n=6, Glc beta1->3,4 Glc) [cytosol]

38. Glucan transport via ATP transporter (GLUCANabc)
   ATP [cytosol] + H2O [cytosol] + Beta-1,3/1,4-glucan (Barley, n=4, Glc beta1->3,4 Glc) [extracellular space] -> ADP [cytosol] + H+ [cytosol] + Phosphate [cytosol] + Beta-1,3/1,4-glucan (Barley, n=4, Glc beta1->3,4 Glc) [cytosol]

39. Glycine betaine transport via ABC system (GLYBabc)
   ATP [cytosol] + H2O [cytosol] + Glycine betaine [extracellular space] -> ADP [cytosol] + Glycine betaine [cytosol] + H+ [cytosol] + Phosphate [cytosol]
   Genes: (WP_089324935.1 and WP_089328488.1) or (WP_089328752.1 and WP_089328771.1 and WP_089328772.1) or (WP_089328174.1 and WP_089328175.1 and WP_089328176.1 and WP_089328177.1)

40. Glycine betaine transport via proton symport, reversible (GLYBt2r)
   Glycine betaine [extracellular space] + H+ [extracellular space] <-> Glycine betaine [cytosol] + H+ [cytosol]
   Genes: WP_089329936.1

41. Glycogen transport in (GLYCOGENt)
   Glycogen [extracellular space] -> Glycogen [cytosol]

42. Hexadecanoate transport via proton symport (HDCAt2pp)
   H+ [periplasm] + Hexadecanoate (n-C16:0) [periplasm] -> H+ [cytosol] + Hexadecanoate (n-C16:0) [cytosol]
   Genes: WP_089325163.1

43. Hexanesulfonate transport via ABC system (HEXSabc)
   ATP [cytosol] + H2O [cytosol] + Hexanesulfonate [extracellular space] -> ADP [cytosol] + H+ [cytosol] + Phosphate [cytosol] + Hexanesulfonate [cytosol]
   Genes: WP_089325191.1 and WP_089325235.1 and WP_089329511.1

44. Hydroquinone transport inout via proton symport (HQNt6)
   H+ [extracellular space] + Hydroquinone [extracellular space] <-> H+ [cytosol] + Hydroquinone [cytosol]

45. Isethionate transport via ABC system (ISTNTabc)
   ATP [cytosol] + H2O [cytosol] + Isethionate [extracellular space] -> ADP [cytosol] + H+ [cytosol] + Phosphate [cytosol] + Isethionate [cytosol]
   Genes: WP_089325191.1 and WP_089325235.1 and WP_089329511.1

46. Cysteate transport via ABC system (LCYSTabc)
   ATP [cytosol] + H2O [cytosol] + L-Cysteate [extracellular space] -> ADP [cytosol] + H+ [cytosol] + Phosphate [cytosol] + L-Cysteate [cytosol]
   Genes: WP_089325191.1 and WP_089325235.1 and WP_089329511.1

47. L LACt3 (L_LACt3)
   L-Lactate [cytosol] + H+ [extracellular space] -> H+ [cytosol] + L-Lactate [extracellular space]
   Genes: WP_089325490.1

48. Laminoribiose transport via ABC-transporter (LMN2abc)
   ATP [cytosol] + H2O [cytosol] + Laminaribiose [extracellular space] -> ADP [cytosol] + H+ [cytosol] + Phosphate [cytosol] + Laminaribiose [cytosol]

49. L lysine transport out via proton antiport reversible (LYSt3r)
   L-Lysine [cytosol] + H+ [extracellular space] -> H+ [cytosol] + L-Lysine [extracellular space]
   Genes: WP_089326498.1

50. Maltose transport via ABC system (MALTabc), EC 3.6.3.19
   ATP [cytosol] + H2O [cytosol] + Maltose [extracellular space] -> ADP [cytosol] + H+ [cytosol] + Maltose [cytosol] + Phosphate [cytosol]
   Genes: WP_089325707.1 and WP_089325708.1 and WP_089329306.1

51. MALTHPabc
   ATP [cytosol] + H2O [cytosol] + Maltoheptaose [extracellular space] -> ADP [cytosol] + H+ [cytosol] + Maltoheptaose [cytosol] + Phosphate [cytosol]
   Genes: WP_089325707.1 and WP_089325708.1 and WP_089329306.1

52. L-methionine transport via ABC system (METabc)
   ATP [cytosol] + H2O [cytosol] + L-Methionine [extracellular space] -> ADP [cytosol] + H+ [cytosol] + L-Methionine [cytosol] + Phosphate [cytosol]
   Genes: WP_089327537.1 and WP_089327538.1 and WP_089327539.1

53. Magnesium transport in/out via permease (no H+) (MGt5)
   Magnesium [extracellular space] -> Magnesium [cytosol]
   Genes: WP_089325384.1 or WP_089328713.1

54. Manganese transport via ABC system (MNabc), EC 3.6.3.35
   ATP [cytosol] + H2O [cytosol] + Mn2+ [extracellular space] -> ADP [cytosol] + H+ [cytosol] + Mn2+ [cytosol] + Phosphate [cytosol]
   Genes: WP_089323854.1 and WP_089324258.1

55. Mannitol transport via PEP:Pyr PTS (MNLpts)
   Phosphoenolpyruvate [cytosol] + D-Mannitol [extracellular space] -> D-Mannitol 1-phosphate [cytosol] + Pyruvate [cytosol]
   Genes: WP_089326476.1 and WP_089326477.1 and WP_089328054.1

56. Methanesulfonate transport via ABC system (MSO3abc)
   ATP [cytosol] + H2O [cytosol] + Methanesulfonate [extracellular space] -> ADP [cytosol] + H+ [cytosol] + Methanesulfonate [cytosol] + Phosphate [cytosol]
   Genes: WP_089325191.1 and WP_089325235.1 and WP_089329511.1

57. Sodium proton antiporter (H:NA is 2) (NAt3_2)
   Sodium [cytosol] + 2 H+ [extracellular space] -> 2 H+ [cytosol] + Sodium [extracellular space]
   Genes: WP_089329895.1

58. Nitrate transport in via nitrite antiport (NO3t7)
   Nitrite [cytosol] + Nitrate [extracellular space] -> Nitrate [cytosol] + Nitrite [extracellular space]
   Genes: WP_089327832.1

59. O-antigen unit (O5) translocase (OAO5t3pp)
   H+ [periplasm] + Undecaprenyl diphosphate galactose-rhamnose-mannose-abequose-acetyl [cytosol] -> H+ [cytosol] + Undecaprenyl diphosphate galactose-rhamnose-mannose-abequose-acetyl [periplasm]

60. O-antigen unit (O5) translocase (OAO5t3ex)
   Undecaprenyl diphosphate galactose-rhamnose-mannose-abequose-acetyl [periplasm] -> Undecaprenyl diphosphate galactose-rhamnose-mannose-abequose-acetyl [extracellular space]

61. Pdima translocase (PDIMAT)
   Phthiocerol dimycocerosate A (Mtb) [cytosol] -> Phthiocerol dimycocerosate A (Mtb) [extracellular space]

62. Phosphate transport via ABC system (PIabc), EC 3.6.3.27
   ATP [cytosol] + H2O [cytosol] + Phosphate [extracellular space] -> ADP [cytosol] + H+ [cytosol] + 2 Phosphate [cytosol]
   Genes: WP_089327894.1

63. L-proline transport via ABC system (PROabc)
   ATP [cytosol] + H2O [cytosol] + L-Proline [extracellular space] -> ADP [cytosol] + H+ [cytosol] + Phosphate [cytosol] + L-Proline [cytosol]
   Genes: (WP_089324935.1 and WP_089328488.1) or (WP_089328752.1 and WP_089328771.1 and WP_089328772.1) or (WP_089328174.1 and WP_089328175.1 and WP_089328176.1 and WP_089328177.1)

64. D-ribose transport via ABC system (RIBabc), EC 3.6.3.17
   ATP [cytosol] + H2O [cytosol] + D-Ribose [extracellular space] -> ADP [cytosol] + H+ [cytosol] + Phosphate [cytosol] + D-Ribose [cytosol]
   Genes: (WP_089325707.1 and WP_089325708.1 and WP_089329306.1) or (WP_089329815.1 and WP_089329816.1 and WP_089329817.1 and WP_089329818.1)

65. L serine reversible transport via proton symport (SERt2r)
   H+ [extracellular space] + L-Serine [extracellular space] <-> H+ [cytosol] + L-Serine [cytosol]
   Genes: WP_089330627.1

66. Sulfate transport in via proton symport (SO4t2)
   H+ [extracellular space] + Sulfate [extracellular space] -> H+ [cytosol] + Sulfate [cytosol]
   Genes: WP_021597910.1

67. Sulfur diffusion (St)
   Sulfur [extracellular space] <-> Sulfur [cytosol]
   Genes: none (spontaneous)

68. Sulfoacetate transport via ABC system (SULAabc)
   ATP [cytosol] + H2O [cytosol] + Sulfoacetate [extracellular space] -> ADP [cytosol] + H+ [cytosol] + Phosphate [cytosol] + Sulfoacetate [cytosol]
   Genes: WP_089325191.1 and WP_089325235.1 and WP_089329511.1

69. Taurine transport via ABC system (TAURabc), EC 3.6.3.36
   ATP [cytosol] + H2O [cytosol] + Taurine [extracellular space] -> ADP [cytosol] + H+ [cytosol] + Phosphate [cytosol] + Taurine [cytosol]
   Genes: (WP_089325191.1 and WP_089325235.1 and WP_089329511.1) or (WP_089326138.1 and WP_089329510.1 and WP_089329512.1)

70. L threonine reversible transport via proton symport (THRt2r)
   H+ [extracellular space] + L-Threonine [extracellular space] <-> H+ [cytosol] + L-Threonine [cytosol]
   Genes: WP_089327587.1

71. Trehalose  transport via ABC system (TREabc)
   ATP [cytosol] + H2O [cytosol] + Trehalose [extracellular space] -> ADP [cytosol] + H+ [cytosol] + Phosphate [cytosol] + Trehalose [cytosol]
   Genes: WP_089325707.1 and WP_089325708.1 and WP_089329306.1

72. Uracil transport in via proton symport (URAt2)
   H+ [extracellular space] + Uracil [extracellular space] -> H+ [cytosol] + Uracil [cytosol]
   Genes: WP_089324125.1

73. Xylotriose ABC transport (XYL3abc)
   ATP [cytosol] + H2O [cytosol] + Xylotriose [extracellular space] -> ADP [cytosol] + H+ [cytosol] + Phosphate [cytosol] + Xylotriose [cytosol]

74. D-xylose transport via ABC system (XYLabc)
   ATP [cytosol] + H2O [cytosol] + D-Xylose [extracellular space] -> ADP [cytosol] + H+ [cytosol] + Phosphate [cytosol] + D-Xylose [cytosol]
   Genes: (WP_089325707.1 and WP_089325708.1 and WP_089329306.1) or (WP_089330466.1 and WP_089330467.1 and WP_089330477.1)

75. Oligo-xylan ABC transport (XYLANabc)
   ATP [cytosol] + H2O [cytosol] + Xylan (4 backbone units, 1 glcur side chain) [extracellular space] -> ADP [cytosol] + H+ [cytosol] + Phosphate [cytosol] + Xylan (4 backbone units, 1 glcur side chain) [cytosol]

76. Xylobiose ABC transport (XYLBabc)
   ATP [cytosol] + H2O [cytosol] + Xylobiose [extracellular space] -> ADP [cytosol] + H+ [cytosol] + Phosphate [cytosol] + Xylobiose [cytosol]

77. D-xylose transport in via proton symport (XYLt2)
   H+ [extracellular space] + D-Xylose [extracellular space] -> H+ [cytosol] + D-Xylose [cytosol]
   Genes: WP_089328218.1

78. Cadminum transport out via antiport (CD2t4)
   Cadmium [cytosol] + H+ [extracellular space] + Potassium [extracellular space] -> H+ [cytosol] + Potassium [cytosol] + Cadmium [extracellular space]
   Genes: WP_089326067.1

79. NAKtr
   Potassium [cytosol] + Sodium [extracellular space] -> Sodium [cytosol] + Potassium [extracellular space]
   Genes: WP_089326800.1

80. Zinc transport out via antiport (ZN2t4)
   Zinc [cytosol] + H+ [extracellular space] + Potassium [extracellular space] -> H+ [cytosol] + Potassium [cytosol] + Zinc [extracellular space]
   Genes: WP_089326067.1

81. Zinc transport via ABC system (ZNabc), EC 3.6.3.5
   ATP [cytosol] + H2O [cytosol] + Zinc [extracellular space] -> ADP [cytosol] + H+ [cytosol] + Phosphate [cytosol] + Zinc [cytosol]
   Genes: WP_089323854.1 and WP_089324258.1

82. Copper transport via ABC system (Cuabc), EC 3.6.3.4
   ATP [cytosol] + H2O [cytosol] + Cu2+ [extracellular space] -> ADP [cytosol] + Cu2+ [cytosol] + H+ [cytosol] + Phosphate [cytosol]
   Genes: WP_089329397.1

83. Copper export via ATPase (Cut1), EC 3.6.3.4
   ATP [cytosol] + Cu2+ [cytosol] + H2O [cytosol] -> ADP [cytosol] + H+ [cytosol] + Phosphate [cytosol] + Cu2+ [extracellular space]
   Genes: WP_089329397.1